# RNA biosynthesis > transcriptional regulation > transcriptional repression > PPD-KIX repressor complex > component KIX

Organism: Avicennia marina
Source: MapMan bin assignment (PLAZA 5.0)

Genes assigned to this bin (3):
- MSTRG.26007
- MSTRG.11614
- MSTRG.6071

Identifier: 15.5.51.7.2
Parent bin: RNA biosynthesis > transcriptional regulation > transcriptional repression > PPD-KIX repressor complex
